# LOC106340907 targets

Organism: Brassica oleracea
Source: PlantRegMap

Genes with the motif in their promoter (1508):
LOC106294558, LOC106339980, LOC106325395, LOC106318354, LOC106318121, LOC106339547, LOC106307652, LOC106338315, LOC106303517, LOC106324591, LOC106308358, LOC106341802, LOC106305930, LOC106332058, LOC106313474, LOC106299237, LOC106337781, LOC106341316, LOC106341099, LOC106324888, LOC106333452, LOC106295908, LOC106294661, LOC106304089, LOC106308545,
LOC106330142, LOC106308147, LOC106320302, LOC106319851, LOC106316661, LOC106309371, LOC106335581, LOC106323657, LOC106309639, LOC106304039, LOC106292330, LOC106299847, LOC106331123, LOC106337860, LOC106313162, LOC106309792, LOC106294657, LOC106336756, LOC106315023, LOC106311629, LOC106324480, LOC106323683, LOC106295461, LOC106320235, LOC106323415,
LOC106325468, LOC106297258, LOC106326577, LOC106306867, LOC106299917, LOC106334731, LOC106334850, LOC106338489, LOC106320141, LOC106310197, LOC106317797, LOC106311584, LOC106331734, LOC106315318, TRNAR-ACG, LOC106323386, LOC106308044, LOC106338482, LOC106330818, LOC106300624, LOC106299545, LOC106331873, LOC106343502, LOC106338496, LOC106342858,
TRNAS-UGA, LOC106339471, LOC106333195, LOC106325884, LOC106329098, LOC106304773, LOC106302748, LOC106331221, LOC106304313, LOC106335545, LOC106315960, LOC106328212, LOC106340702, LOC106326006, LOC106317731, LOC106293824, LOC106292307, LOC106296656, LOC106309477, LOC106345138, LOC106333825, LOC106329787, LOC106312818, LOC106314785, LOC106340187,
LOC106318214, LOC106331277, LOC106315144, LOC106337180, LOC106298414, LOC106333425, LOC106345036, LOC106320796, LOC106321574, LOC106322165, LOC106304988, LOC106326010, LOC106320236, LOC106336965, LOC106335760, LOC106293812, LOC106297576, LOC106341676, LOC106338382, LOC106324060, LOC106312365, TRNAG-CCC, LOC106311380, LOC106310089, LOC106308802,
LOC106336413, LOC106293224, LOC106335898, LOC106307390, LOC106326673, LOC106323919, LOC106345116, LOC106344827, LOC106321257, LOC106298665, LOC106299278, LOC106323491, LOC106299666, LOC106314494, LOC106319392, LOC106295217, LOC106313193, LOC106335176, LOC106295244, LOC106312404, LOC106293579, LOC106317892, LOC106306091, LOC106342541, LOC106344376,
LOC106302525, LOC106302850, LOC106323931, LOC106293463, LOC106330779, LOC106333519, LOC106305927, LOC106306439, LOC106311753, LOC106342029, LOC106318065, LOC106304793, LOC106312702, LOC106325163, LOC106293120, LOC106305835, LOC106308862, LOC106333706, LOC106302972, LOC106340419, LOC106307756, LOC106326562, LOC106317677, LOC106292935, LOC106329638,
LOC106330292, LOC106341986, TRNAQ-CUG, LOC106344981, LOC106326761, LOC106323877, LOC106334119, LOC106302440, LOC106296136, TRNAP-AGG, LOC106313700, LOC106330285, LOC106310496, LOC106304209, LOC106344655, LOC106320215, LOC106292442, LOC106319889, LOC106312543, LOC106336504, LOC106335448, LOC106344073, LOC106325988, LOC106309972, LOC106322694,
LOC106300023, LOC106293772, LOC106336998, LOC106317722, LOC106333779, LOC106330693, LOC106319139, LOC106338035, LOC106295805, LOC106303039, LOC106294297, LOC106310652, LOC106336048, LOC106337328, LOC106324557, LOC106297768, LOC106309751, LOC106313292, LOC106295139, LOC106323370, LOC106299268, LOC106314644, LOC106320901, LOC106294351, LOC106340493,
LOC106323249, LOC106321387, LOC106298599, LOC106305676, LOC106297514, LOC106327509, LOC106324247, LOC106329872, LOC106310134, LOC106311040, LOC106294220, LOC106323828, LOC106312356, LOC106330988, LOC106342327, LOC106329989, LOC106308510, LOC106339162, LOC106305796, LOC106329816, LOC106323952, LOC106295126, LOC106336977, LOC106323564, LOC106300574,
LOC106304543, LOC106323865, LOC106319567, LOC106332793, LOC106329517, LOC106343234, LOC106339830, LOC106293465, LOC106320516, LOC106318240, LOC106299770, LOC106327820, LOC106335306, LOC106318170, LOC106334465, LOC106331755, LOC106325367, LOC106343743, LOC106319329, LOC106307078, LOC106331593, LOC106323983, LOC106331007, LOC106343937, LOC106293562,
LOC106316950, LOC106299217, LOC106342990, LOC106313393, LOC106317629, LOC106307900, LOC106340431, LOC106337271, LOC106321335, LOC106324959, TRNAD-GUC, LOC106315483, LOC106303450, LOC106324226, LOC106339654, LOC106324081, LOC106344497, LOC106307447, LOC106316154, LOC106341386, LOC106333872, LOC106343517, LOC106301113, LOC106323237, LOC106292186,
LOC106312987, LOC106302979, LOC106295429, LOC106339384, LOC106327593, LOC106300582, LOC106309057, LOC106317005, LOC106300108, LOC106292507, LOC106322935, LOC106303302, LOC106339336, LOC106328780, LOC106303447, LOC106338061, LOC106324142, LOC106331966, TRNAI-AAU, LOC106324021, LOC106298423, LOC106324017, LOC106327995, LOC106309698, LOC106338203,
LOC106325356, LOC106301914, LOC106299887, LOC106342902, LOC106338370, LOC106331675, LOC106334675, LOC106303050, LOC106296334, LOC106333528, LOC106315315, orf164, LOC106295647, LOC106319820, LOC106308827, LOC106335936, LOC106336614, LOC106332775, LOC106330571, LOC106319494, LOC106302527, LOC106310224, LOC106309973, LOC106300899, LOC106310753,
LOC106292173, LOC106319563, LOC106303480, LOC106339173, LOC106343683, LOC106306604, LOC106329687, LOC106313397, LOC106296186, LOC106328797, LOC106306802, LOC106296229, LOC106330226, LOC106331427, LOC106323841, LOC106344407, LOC106343109, LOC106314791, LOC106322708, LOC106342899, LOC106317990, LOC106296562, LOC106313916, LOC106342445, LOC106301538,
LOC106307454, LOC106300663, LOC106296580, LOC106308430, LOC106294313, LOC106306584, LOC106332755, LOC106328260, LOC106298073, LOC106300946, LOC106319276, LOC106312499, LOC106305038, LOC106298747, LOC106336336, LOC106327714, LOC106340109, LOC106304708, LOC106304293, LOC106340295, LOC106300916, LOC106308790, LOC106321973, LOC106340491, LOC106307210,
LOC106330283, LOC106320829, LOC106339047, LOC106296381, LOC106294788, LOC106294352, LOC106316052, LOC106303216, LOC106302814, LOC106313706, LOC106331763, LOC106303243, LOC106298167, LOC106294244, LOC106328394, LOC106307882, LOC106335992, LOC106323731, LOC106313065, LOC106313016, LOC106324136, LOC106306400, LOC106342716, LOC106295224, LOC106307145,
LOC106306380, LOC106302472, LOC106325346, LOC106311728, LOC106327882, LOC106298324, LOC106335041, LOC106330849, LOC106323416, LOC106331949, LOC106333857, LOC106306703, LOC106322848, LOC106300537, LOC106302389, LOC106294377, LOC106336966, LOC106321802, LOC106318690, LOC106326842, LOC106305769, LOC106318197, LOC106301035, LOC106304212, LOC106319996,
LOC106335653, LOC106317311, LOC106297977, LOC106326717, LOC106316387, LOC106314621, LOC106307224, LOC106298973, LOC106333933, LOC106326967, LOC106315025, LOC106330820, LOC106340784, TRNAS-GCU, LOC106334988, LOC106307764, LOC106295041, LOC106334460, LOC106322900, LOC106310493, LOC106295712, LOC106341847, LOC106317030, LOC106328798, LOC106306170,
LOC106327371, LOC106327498, LOC106319205, LOC106304633, LOC106315106, LOC106297386, LOC106309992, TRNAA-AGC, LOC106314749, LOC106303103, LOC106333197, LOC106315427, LOC106331922, LOC106305902, LOC106307978, LOC106318517, LOC106326972, LOC106310076, LOC106293188, LOC106326833, LOC106332115, LOC106308085, LOC106308760, LOC106324872, LOC106304840,
LOC106320828, LOC106302369, LOC106334597, LOC106293273, LOC106337055, LOC106340540, LOC106296298, LOC106331306, LOC106296913, LOC106327910, LOC106297952, LOC106338679, LOC106323699, LOC106311485, LOC106339304, LOC106297133, LOC106308663, LOC106318446, LOC106328946, LOC106317309, LOC106319182, LOC106303999, LOC106312254, LOC106300075, LOC106299259,
LOC106302162, LOC106343108, LOC106340837, LOC106341894, LOC106323840, LOC106336106, LOC106299524, LOC106310670, LOC106324882, LOC106323253, LOC106323046, LOC106319303, TRNAH-GUG, LOC106308128, LOC106316167, LOC106321655, LOC106343286, LOC106319570, LOC106293148, LOC106313887, LOC106338599, LOC106320357, LOC106331822, LOC106301077, LOC106333804,
LOC106342435, LOC106312084, LOC106320651, LOC106327797, LOC106295341, LOC106295758, LOC106299938, LOC106341872, LOC106333191, LOC106312774, LOC106294903, LOC106316140, LOC106315024, LOC106320639, LOC106324605, LOC106301867, LOC106343233, LOC106309080, LOC106298298, LOC106338577, LOC106323055, LOC106319715, LOC106345099, LOC106307792, LOC106295744,
LOC106302448, LOC106306153, LOC106331534, LOC106336675, LOC106312438, LOC106301379, LOC106312667, LOC106334445, LOC106335767, LOC106323790, LOC106322578, LOC106306081, LOC106329382, LOC106324412, LOC106326193, LOC106308898, LOC106299508, LOC106308715, LOC106340298, LOC106298192, LOC106295887, LOC106302355, LOC106323959, LOC106324186, LOC106314765,
LOC106325254, LOC106328600, LOC106304757, LOC106319869, LOC106336010, LOC106293283, LOC106305762, LOC106320359, LOC106318350, LOC106315204, LOC106336107, LOC106330098, LOC106327947, LOC106327007, LOC106304278, LOC106318871, LOC106327548, LOC106301116, LOC106297255, LOC106296206, LOC106330173, LOC106335187, LOC106305083, LOC106336379, LOC106297967,
LOC106297608, LOC106338915, LOC106317603, LOC106334060, LOC106297869, LOC106314750, LOC106309293, LOC106343486, LOC106331327, LOC106327504, LOC106304618, LOC106315649, LOC106337027, LOC106335182, LOC106306818, LOC106306840, LOC106298407, LOC106311826, LOC106332451, LOC106344909, LOC106324101, LOC106307826, LOC106302724, LOC106311261, LOC106297130,
LOC106296492, LOC106342259, LOC106300888, LOC106297812, LOC106317779, LOC106318540, LOC106312518, LOC106317224, LOC106322768, LOC106309076, LOC106296145, LOC106338858, LOC106301720, LOC106308446, LOC106315589, LOC106338492, LOC106323080, LOC106328432, LOC106342455, LOC106342976, LOC106295501, LOC106307761, LOC106313573, LOC106310629, LOC106298436,
TRNAP-CGG, LOC106343212, LOC106326141, LOC106339546, LOC106327054, LOC106309473, LOC106297509, LOC106333368, LOC106306414, LOC106298453, LOC106308004, LOC106343747, LOC106293174, LOC106295471, LOC106294334, LOC106320870, LOC106302466, LOC106308531, LOC106329052, LOC106343988, LOC106336656, LOC106334704, LOC106336319, LOC106304799, LOC106296506,
LOC106300101, LOC106294466, LOC106294951, LOC106324262, LOC106329023, LOC106332560, LOC106307308, LOC106296972, LOC106338802, LOC106342226, LOC106333533, LOC106337736, LOC106309284, LOC106334009, LOC106299683, LOC106297678, LOC106323319, LOC106328811, LOC106293896, TRNAG-UCC, LOC106309723, LOC106294889, LOC106306629, LOC106313842, LOC106296775,
LOC106302502, LOC106297807, LOC106327479, LOC106297712, LOC106328292, LOC106299043, LOC106304511, LOC106313135, LOC106323968, LOC106302626, LOC106339018, LOC106340198, LOC106292492, LOC106306125, LOC106299161, LOC106338644, LOC106315294, LOC106310914, LOC106337670, LOC106311277, LOC106323074, LOC106323747, LOC106339427, LOC106320922, LOC106337353,
LOC106337152, LOC106308489, LOC106330134, LOC106325962, LOC106295997, LOC106318714, LOC106324191, LOC106336364, LOC106344833, LOC106293612, LOC106343099, LOC106298188, LOC106327232, LOC106335292, LOC106298295, LOC106337078, LOC106305136, LOC106308674, LOC106317951, LOC106304811, LOC106321433, LOC106323199, LOC106311074, LOC106337953, LOC106296569,
LOC106292945, LOC106342838, LOC106331453, LOC106340519, LOC106318458, LOC106334351, LOC106330622, LOC106315928, LOC106315078, LOC106320034, LOC106328256, LOC106337203, LOC106323689, LOC106301982, LOC106323593, LOC106296452, LOC106310581, LOC106343903, LOC106304453, LOC106300863, LOC106324733, LOC106309170, LOC106328857, LOC106316485, LOC106303320,
LOC106327244, LOC106340192, LOC106343371, LOC106318798, LOC106308230, LOC106327059, LOC106330709, LOC106306455, LOC106300538, LOC106331272, LOC106315731, LOC106298809, LOC106307671, LOC106313257, LOC106340900, LOC106316272, TRNAK-UUU, LOC106311423, LOC106304821, LOC106311482, LOC106318140, LOC106318524, LOC106309613, LOC106313459, LOC106333977,
LOC106304940, LOC106304542, LOC106320678, LOC106314153, LOC106303240, LOC106307570, LOC106342500, LOC106335280, LOC106340267, LOC106315685, LOC106309697, LOC106316435, LOC106326451, LOC106297325, LOC106310275, LOC106294717, LOC106326118, LOC106344583, LOC106320664, LOC106341267, LOC106332945, LOC106335568, LOC106317390, LOC106344369, LOC106342738,
LOC106328858, LOC106343235, LOC106339071, LOC106313496, LOC106325759, LOC106324570, LOC106322968, LOC106319980, LOC106344787, LOC106319814, LOC106345110, LOC106330182, LOC106303016, LOC106337939, LOC106312146, LOC106299695, LOC106344977, LOC106312809, LOC106315022, LOC106303137, LOC106313772, LOC106305126, LOC106338234, LOC106312590, LOC106327243,
LOC106319385, LOC106330894, LOC106303602, LOC106313784, LOC106305132, LOC106295674, LOC106308997, LOC106305560, LOC106343809, LOC106343990, LOC106320322, LOC106309651, LOC106293241, LOC106300413, LOC106298491, LOC106322244, LOC106326509, LOC106339235, LOC106328671, LOC106334529, LOC106342458, LOC106335758, LOC106314636, LOC106292809, LOC106305384,
LOC106292423, LOC106339737, LOC106326553, LOC106298053, LOC106341211, LOC106322238, LOC106309055, LOC106340196, LOC106299783, LOC106326702, LOC106295905, LOC106294491, LOC106304183, LOC106328094, LOC106297232, LOC106343078, LOC106313218, LOC106298115, LOC106310250, LOC106345115, LOC106330424, LOC106342574, LOC106329686, LOC106337067, LOC106293334,
LOC106297450, LOC106302043, LOC106306529, LOC106299438, LOC106299040, LOC106333795, LOC106292741, LOC106338413, LOC106317219, LOC106307918, LOC106297407, LOC106320497, LOC106296561, LOC106296237, LOC106313380, LOC106307059, LOC106342865, LOC106300226, LOC106327550, LOC106330856, LOC106339468, LOC106335622, LOC106313796, LOC106310754, LOC106320948,
LOC106333201, LOC106317468, LOC106299563, LOC106342382, LOC106293755, LOC106341671, LOC106301966, TRNAL-CAG, LOC106324577, LOC106339970, LOC106306349, LOC106321495, LOC106338218, LOC106322613, LOC106296689, LOC106321860, LOC106292326, LOC106338391, LOC106314528, LOC106320274, LOC106319087, LOC106344685, LOC106308462, LOC106320376, LOC106332409,
LOC106324949, LOC106331620, LOC106328259, LOC106292739, LOC106305119, LOC106334759, LOC106342434, LOC106293119, LOC106294980, LOC106298402, LOC106317210, LOC106300506, LOC106327877, LOC106296860, LOC106320214, LOC106339890, LOC106325841, LOC106326531, LOC106303305, LOC106326206, LOC106325936, LOC106329775, LOC106342825, LOC106292648, LOC106336463,
LOC106339284, LOC106306853, LOC106318575, LOC106329596, LOC106312489, LOC106328490, TRNAI-UAU, LOC106338261, LOC106313166, LOC106345142, LOC106332144, LOC106308018, LOC106330233, LOC106339851, LOC106308356, LOC106305168, LOC106339343, LOC106300145, LOC106315125, LOC106308116, LOC106308936, LOC106319963, LOC106309572, LOC106296614, LOC106315825,
LOC106310067, LOC106334370, LOC106302396, LOC106307767, LOC106307733, orf120, LOC106320869, LOC106315884, LOC106320524, LOC106342412, orf108a, LOC106327366, LOC106307077, LOC106335817, LOC106297646, LOC106331466, LOC106334600, LOC106329533, LOC106327128, LOC106341052, LOC106324069, LOC106295031, LOC106301619, LOC106308634, LOC106328632,
LOC106294922, LOC106293528, LOC106306481, LOC106323812, LOC106330724, LOC106309989, LOC106305196, LOC106319227, LOC106338111, LOC106319258, LOC106340929, LOC106343075, LOC106313465, LOC106313967, LOC106304109, LOC106341510, LOC106323191, LOC106342371, LOC106299758, LOC106330564, LOC106337272, LOC106341575, LOC106308685, LOC106302086, LOC106335828,
LOC106298477, LOC106329666, LOC106344982, LOC106315092, LOC106328984, LOC106319338, LOC106309947, LOC106313628, LOC106333005, LOC106309656, LOC106315907, LOC106336720, LOC106339536, LOC106310776, LOC106325680, LOC106306547, LOC106298618, LOC106314107, LOC106332329, LOC106341914, LOC106335472, LOC106301252, LOC106321590, LOC106301071, LOC106325805,
LOC106316534, LOC106312251, LOC106320990, LOC106328981, LOC106307959, LOC106332990, LOC106339306, LOC106294520, LOC106293088, LOC106326765, LOC106317234, LOC106341298, LOC106321718, LOC106298375, LOC106316786, LOC106315238, LOC106314883, LOC106335409, LOC106334197, LOC106320556, LOC106325521, LOC106333930, LOC106328344, LOC106325994, LOC106313269,
LOC106327648, LOC106319589, LOC106329233, LOC106339008, LOC106315456, LOC106308130, LOC106305771, LOC106333863, LOC106344598, LOC106320345, LOC106334301, LOC106301835, LOC106293810, LOC106316133, LOC106306194, LOC106315668, LOC106301629, LOC106342545, LOC106302011, LOC106312300, LOC106297354, LOC106328938, LOC106339046, LOC106319843, LOC106292258,
LOC106309004, LOC106303599, LOC106315136, LOC106319702, LOC106292500, LOC106316767, LOC106324139, LOC106310690, LOC106308348, LOC106337113, LOC106296276, LOC106334361, LOC106304726, LOC106323301, LOC106327057, LOC106301959, LOC106309885, LOC106326061, LOC106342311, LOC106298655, LOC106324068, LOC106298986, LOC106334263, LOC106317977, LOC106292499,
LOC106331237, LOC106302327, LOC106292498, LOC106303268, LOC106336368, TRNAC-GCA, LOC106328258, LOC106310783, LOC106337000, LOC106301573, LOC106343515, LOC106302809, LOC106300068, LOC106324049, LOC106316073, LOC106294909, LOC106307625, LOC106320830, LOC106319836, LOC106292328, LOC106321656, TRNAV-CAC, LOC106308082, LOC106310834, LOC106314117,
LOC106308511, LOC106335787, LOC106297541, LOC106324524, LOC106329715, LOC106329133, LOC106306817, LOC106310764, LOC106323311, LOC106338072, LOC106303345, LOC106344181, LOC106336548, LOC106339225, LOC106329368, LOC106306469, LOC106321210, LOC106334891, LOC106338742, LOC106313909, LOC106322967, LOC106303473, LOC106325775, LOC106296902, LOC106309594,
LOC106340077, LOC106298380, LOC106331595, LOC106336640, LOC106339097, LOC106294630, LOC106322750, LOC106339805, LOC106337396, LOC106310843, LOC106317754, LOC106318146, LOC106335277, LOC106343603, LOC106306993, LOC106293766, TRNAV-AAC, LOC106323770, LOC106312615, LOC106298409, LOC106335454, LOC106295243, LOC106320157, LOC106314700, LOC106314091,
LOC106303540, LOC106305110, LOC106339043, LOC106306348, LOC106293626, LOC106322862, LOC106306382, LOC106326825, LOC106319647, LOC106322411, LOC106292333, LOC106338196, LOC106342347, LOC106318298, LOC106293338, LOC106322701, LOC106314626, LOC106292647, LOC106320460, LOC106328859, LOC106298826, LOC106320527, LOC106295961, LOC106307039, LOC106315163,
LOC106295999, LOC106324127, LOC106338254, LOC106335923, LOC106317870, LOC106316250, LOC106311372, LOC106324703, LOC106325854, LOC106296231, LOC106294249, LOC106315660, LOC106312391, LOC106295875, LOC106336290, LOC106342861, LOC106299777, LOC106317724, LOC106322428, LOC106294897, LOC106307301, LOC106297876, LOC106312191, LOC106298352, LOC106331370,
LOC106330390, LOC106311297, LOC106312465, LOC106334374, LOC106320047, LOC106324856, LOC106336429, LOC106302443, LOC106323461, LOC106339735, LOC106343393, LOC106325872, LOC106330262, LOC106296137, LOC106343717, LOC106317741, LOC106315756, LOC106327742, LOC106302650, LOC106317920, LOC106316217, LOC106299845, LOC106330137, LOC106292245, LOC106310792,
LOC106311932, LOC106316559, LOC106337547, LOC106328849, LOC106299916, LOC106303912, LOC106315608, LOC106312975, LOC106335752, LOC106339762, LOC106341572, LOC106306737, LOC106337262, LOC106338923, LOC106339001, LOC106315614, LOC106302773, LOC106330607, LOC106339501, LOC106293409, LOC106300278, LOC106338277, LOC106309325, LOC106300959, LOC106324787,
LOC106340960, LOC106338991, LOC106330036, LOC106336126, LOC106333165, LOC106309786, LOC106293818, LOC106303393, LOC106298452, LOC106311321, LOC106313090, LOC106297631, LOC106314663, LOC106319540, LOC106341230, LOC106313390, LOC106322785, LOC106309129, LOC106328190, LOC106344307, LOC106305975, LOC106309042, LOC106322957, LOC106307365, LOC106314184,
LOC106305407, LOC106299784, LOC106297944, LOC106301365, LOC106312481, LOC106300507, TRNAE-CUC, LOC106295940, LOC106335983, LOC106317008, LOC106338805, LOC106321402, LOC106327775, LOC106323992, LOC106342312, LOC106339256, LOC106293506, LOC106307617, LOC106317945, LOC106336584, LOC106315509, LOC106326049, LOC106296843, LOC106331164, LOC106339498,
LOC106339372, LOC106339285, LOC106308517, LOC106308245, LOC106317875, LOC106338259, LOC106327147, LOC106308464, LOC106334352, LOC106309411, LOC106320267, LOC106302917, LOC106339045, LOC106314125, LOC106337580, LOC106339181, LOC106309487, LOC106307948, LOC106296368, LOC106305898, LOC106320109, LOC106305322, LOC106295304, LOC106312299, LOC106328142,
LOC106322823, LOC106312301, LOC106317804, LOC106330946, LOC106328717, LOC106335224, LOC106344568, LOC106307429, LOC106334178, LOC106317627, LOC106328998, LOC106303508, LOC106303284, LOC106342211, LOC106308670, LOC106332469, LOC106295044, LOC106342076, LOC106319064, LOC106299306, LOC106320753, LOC106339927, LOC106339182, LOC106330855, LOC106319021,
LOC106320073, LOC106311460, LOC106339349, LOC106324828, LOC106329796, LOC106331112, LOC106332752, LOC106296984, LOC106295093, LOC106339057, LOC106327292, LOC106313426, LOC106323706, LOC106344734, LOC106319036, LOC106309422, LOC106315955, LOC106305208, LOC106318914, trnI, LOC106305708, LOC106307277, LOC106322338, LOC106320716, LOC106314981,
LOC106344333, LOC106340939, LOC106322460, LOC106320522, LOC106338850, LOC106304035, LOC106303365, LOC106332056, LOC106325041, LOC106335744, LOC106309566, LOC106324589, LOC106312801, LOC106296142, LOC106313276, LOC106324600, LOC106344164, LOC106315711, LOC106333132, LOC106300760, LOC106297779, LOC106317591, LOC106298408, LOC106309945, LOC106335471,
LOC106326876, LOC106344636, LOC106333664, LOC106308863, LOC106308357, LOC106316114, LOC106313211, LOC106307418
